Organism: Owenweeksia hongkongensis DSM 17368, genome GCF_000236705.1 (Bacteroidota); 22 of 26 orthologous groups of one pathway present.

- AlaS, Alanyl-tRNA synthetase (COG0013; EC 6.1.1.7): OWEHO_RS09245 (WP_014202210.1, 873 aa)
- AsnS, Aspartyl/asparaginyl-tRNA synthetase (COG0017; EC 6.1.1.22): OWEHO_RS10880 (WP_014202527.1, 476 aa)
- ArgS, Arginyl-tRNA synthetase (COG0018; EC 6.1.1.19): OWEHO_RS03490 (WP_014201083.1, 594 aa)
- AspS, Aspartyl-tRNA synthetase (COG0173; EC 6.1.1.12): OWEHO_RS10380 (WP_014202427.1, 585 aa)
- CysS, Cysteinyl-tRNA synthetase (COG0215; EC 6.1.1.16): OWEHO_RS15465 (WP_014203431.1, 493 aa)
- GatA, Asp-tRNAAsn/Glu-tRNAGln amidotransferase A subunit or related amidase (COG0154; EC 6.3.5.7): OWEHO_RS12135 (WP_014202776.1, 473 aa)
- GatB, Asp-tRNAAsn/Glu-tRNAGln amidotransferase B subunit (COG0064): OWEHO_RS17330 (WP_014203804.1, 483 aa)
- GatC, Asp-tRNAAsn/Glu-tRNAGln amidotransferase C subunit (COG0721): OWEHO_RS10770 (WP_014202505.1, 99 aa)
- GRS1, Glycyl-tRNA synthetase (COG0423; EC 6.1.1.14): OWEHO_RS13320 (WP_014203011.1, 511 aa)
- HisS, Histidyl-tRNA synthetase (COG0124; EC 6.1.1.21): OWEHO_RS04185 (WP_014201222.1, 463 aa)
- IleS, Isoleucyl-tRNA synthetase (COG0060; EC 6.1.1.5): OWEHO_RS12690 (WP_014202886.1, 1135 aa)
- LeuS, Leucyl-tRNA synthetase (COG0495; EC 6.1.1.4): OWEHO_RS13550 (WP_014203056.1, 929 aa)
- LysU, Lysyl-tRNA synthetase (class II) (COG1190; EC 6.1.1.6): OWEHO_RS10955 (WP_014202543.1, 574 aa)
- MetG, Methionyl-tRNA synthetase (COG0143; EC 6.1.1.10): OWEHO_RS13755 (WP_014203097.1, 678 aa)
- PheS, Phenylalanyl-tRNA synthetase alpha subunit (COG0016; EC 6.1.1.20): OWEHO_RS11615 (WP_014202672.1, 339 aa)
- PheT, Phenylalanyl-tRNA synthetase beta subunit (COG0072; EC 6.1.1.20): OWEHO_RS14865 (WP_014203312.1, 808 aa)
- ProS, Prolyl-tRNA synthetase (COG0442; EC 6.1.1.15): OWEHO_RS15505 (WP_014203438.1, 491 aa)
- SerS, Seryl-tRNA synthetase (COG0172; EC 6.1.1.11): OWEHO_RS08130 (WP_014201995.1, 423 aa)
- TrpS, Tryptophanyl-tRNA synthetase (COG0180; EC 6.1.1.2): OWEHO_RS10785 (WP_014202508.1, 323 aa)
- TyrS, Tyrosyl-tRNA synthetase (COG0162; EC 6.1.1.1): OWEHO_RS09725 (WP_014202306.1, 431 aa)
- ThrS, Threonyl-tRNA synthetase (COG0441; EC 6.1.1.3): OWEHO_RS01305 (WP_014200645.1, 645 aa)
- ValS, Valyl-tRNA synthetase (COG0525; EC 6.1.1.9): OWEHO_RS05115 (WP_014201405.1, 874 aa)
Not found in this genome: GlyS (COG0751), GlyQ (COG0752), LysS (COG1384), SepRS (COG2024)

Pathway or system: Aminoacyl-tRNA synthetases.
